Haecon_GEMv07 (haecon-GEM): Drug metabolism (part 3 of 4)
Organism: Haemonchus contortus
556 reactions and 30 genes.

293. efflux of 2-hydroxy-atorvastatin-lactone into bile (MAR12350)
   ATP [cytosol] + H2O [cytosol] + 2-hydroxy-atorvastatin-lactone / ortho-hydroxy-atorvastatin lactone [cytosol] -> ADP [cytosol] + H+ [cytosol] + Pi [cytosol] + 2-hydroxy-atorvastatin-lactone / ortho-hydroxy-atorvastatin lactone [extracellular]
   Genes: V3C99_006669 or V3C99_010198 or V3C99_017265
   Evidence: PMID 17470524, 16258024

294. efflux of 2-hydroxy-atorvastatin-lactone into portal blood (MAR12351)
   2-hydroxy-atorvastatin-lactone / ortho-hydroxy-atorvastatin lactone [cytosol] <-> 2-hydroxy-atorvastatin-lactone / ortho-hydroxy-atorvastatin lactone [extracellular]
   Evidence: PMID 14531725, 9804052, 12036392, 18720283

295. glucuronidation of 2-hydroxy-atorvastatin-acid in hepatocytes (MAR12340)
   UDP-glucuronate + 2-hydroxy-atorvastatin-acid / ortho-hydroxy-atorvastatin acid -> UDP + 2-hydroxy-atorvastatin-acyl-glucuronide  (endoplasmic reticulum)
   Genes: V3C99_007540
   Evidence: PMID 17470524, 16258024

296. 2HATVACIDGLUCitr (MAR12884)
   2-hydroxy-atorvastatin-acyl-glucuronide [endoplasmic reticulum] <-> 2-hydroxy-atorvastatin-acyl-glucuronide [cytosol]

297. efflux of 2-hydroxy-atorvastatin-acyl-glucuronide into bile (MAR12341)
   ATP [cytosol] + H2O [cytosol] + 2-hydroxy-atorvastatin-acyl-glucuronide [cytosol] -> ADP [cytosol] + H+ [cytosol] + Pi [cytosol] + 2-hydroxy-atorvastatin-acyl-glucuronide [extracellular]
   Genes: V3C99_006669 or V3C99_010198 or V3C99_017265
   Evidence: PMID 17470524, 16258024

298. oxidation of atorvastatin acid to 2-hydroxy-atorvastatin-acid in hepatocytes (MAR12342)
   H+ + NADPH + O2 + atorvastatin-acid -> H2O + NADP+ + 2-hydroxy-atorvastatin-acid / ortho-hydroxy-atorvastatin acid  (endoplasmic reticulum)
   Genes: V3C99_014759 or V3C99_014761 or V3C99_015041 or V3C99_015153
   Evidence: PMID 14531725, 9804052, 12036392, 15998357, 16388406, 18720283

299. glucuronidation of 2-hydroxy-atorvastatin-lactone in hepatocytes (MAR12347)
   UDP-glucuronate + 2-hydroxy-atorvastatin-lactone / ortho-hydroxy-atorvastatin lactone -> H+ + UDP + 2-hydroxy-atorvastatin-lactone-glucuronide  (endoplasmic reticulum)
   Genes: V3C99_007540
   Evidence: PMID 17470524, 16258024

300. 2HATVLACGLUCitr (MAR12885)
   2-hydroxy-atorvastatin-lactone-glucuronide [endoplasmic reticulum] <-> 2-hydroxy-atorvastatin-lactone-glucuronide [cytosol]

301. efflux of 2-hydroxy-atorvastatin-lactone-glucuronide into bile (MAR12348)
   ATP [cytosol] + H2O [cytosol] + 2-hydroxy-atorvastatin-lactone-glucuronide [cytosol] -> ADP [cytosol] + H+ [cytosol] + Pi [cytosol] + 2-hydroxy-atorvastatin-lactone-glucuronide [extracellular]
   Genes: V3C99_006669 or V3C99_010198 or V3C99_017265
   Evidence: PMID 17470524, 16258024

302. oxidation of atorvastatin lactone to 2-hydroxy-atorvastatin-lactone in hepatocytes (MAR12349)
   H+ + NADPH + O2 + atorvastatin-lactone -> H2O + NADP+ + 2-hydroxy-atorvastatin-lactone / ortho-hydroxy-atorvastatin lactone  (endoplasmic reticulum)
   Genes: V3C99_014759 or V3C99_014761
   Evidence: PMID 14531725, 9804052, 12036392, 15998357, 16388406, 18720283

303. demethylation of tacrolimus to 31-O-desmethyl tacrolimus in hepatocytes (MAR12357)
   H+ + SAH + Tacrolimus -> SAM + 31-DMT or M-II, 31-O-desmethyl tacrolimus  (endoplasmic reticulum)
   Evidence: PMID 16501005, 12190331, 7536652, 1382896

304. 31DMTitr (MAR13011)
   31-DMT or M-II, 31-O-desmethyl tacrolimus [endoplasmic reticulum] <-> 31-DMT or M-II, 31-O-desmethyl tacrolimus [cytosol]

305. efflux of 31-O-desmethyl tacrolimus into intestinal lumen by ABC transporter (MAR12358)
   ATP [cytosol] + H2O [cytosol] + 31-DMT or M-II, 31-O-desmethyl tacrolimus [cytosol] -> ADP [cytosol] + H+ [cytosol] + Pi [cytosol] + 31-DMT or M-II, 31-O-desmethyl tacrolimus [extracellular]
   Evidence: PMID 12190331

306. exit of 31-O-desmethyl tacrolimus into portal blood (MAR12359)
   31-DMT or M-II, 31-O-desmethyl tacrolimus [cytosol] <-> 31-DMT or M-II, 31-O-desmethyl tacrolimus [extracellular]
   Evidence: PMID 12676880, 8732283

307. conversion of pravastatin to 3-alpha-5-beta-dihydroxy pravastatin in entercoytes (MAR12360)
   H+ + 2 NADPH + 2 O2 + pravastatin -> 2 H2O + 2 NADP+ + 3'-alpha,5'beta-dihydroxy-pravastatin / 3'-alpha5'beta6'beta-trihydroxy pravastatin  (endoplasmic reticulum)
   Genes: V3C99_014759 or V3C99_014761
   Evidence: PMID 9929499, 1680649, 9804052, 11192473

308. 35DHPVSitr (MAR12889)
   3'-alpha,5'beta-dihydroxy-pravastatin / 3'-alpha5'beta6'beta-trihydroxy pravastatin [endoplasmic reticulum] <-> 3'-alpha,5'beta-dihydroxy-pravastatin / 3'-alpha5'beta6'beta-trihydroxy pravastatin [cytosol]

309. 3-alpha-5-beta-dihydroxy pravastatin exit into portal blood (MAR12361)
   3'-alpha,5'beta-dihydroxy-pravastatin / 3'-alpha5'beta6'beta-trihydroxy pravastatin [cytosol] <-> 3'-alpha,5'beta-dihydroxy-pravastatin / 3'-alpha5'beta6'beta-trihydroxy pravastatin [extracellular]
   Evidence: PMID 11192473

310. formation of 3,5-dihydrodoil simvastatin (MAR12363)
   H+ + NADPH + O2 + simvastatin lactone form -> NADP+ + 3',5'-dihydrodiol-simvastatin-lactone form  (endoplasmic reticulum)
   Genes: V3C99_014759 or V3C99_014761 or V3C99_015041 or V3C99_015153
   Evidence: PMID 9321523

311. 35DSMVitr (MAR12890)
   3',5'-dihydrodiol-simvastatin-lactone form [endoplasmic reticulum] <-> 3',5'-dihydrodiol-simvastatin-lactone form [cytosol]

312. efflux of 3,5-dihydrodiol-simvastatin-lactone form into bile (MAR12364)
   ATP [cytosol] + H2O [cytosol] + 3',5'-dihydrodiol-simvastatin-lactone form [cytosol] -> ADP [cytosol] + H+ [cytosol] + Pi [cytosol] + 3',5'-dihydrodiol-simvastatin-lactone form [extracellular]
   Evidence: PMID 19482594, 16321621, 15497697
   Note: ISBN:9780071769396

313. conversion of 3-hydroxy-lovastatin lactone to acid form (MAR12369)
   H2O + 3''-hydroxy-lovastatin lactone form -> H+ + 3''-hydroxy-lovastatin acid form  (cytosol)
   Genes: V3C99_006366
   Evidence: PMID 1929403

314. release of 3-hydroxy-lovastatin acid form into bile (MAR12370)
   ATP [cytosol] + H2O [cytosol] + 3''-hydroxy-lovastatin acid form [cytosol] -> ADP [cytosol] + H+ [cytosol] + Pi [cytosol] + 3''-hydroxy-lovastatin acid form [extracellular]
   Evidence: PMID 1929403

315. oxidation of pravastatin to 3-hydroxy pravastatin in hepatocytes (MAR12375)
   H+ + NADPH + O2 + pravastatin -> H2O + NADP+ + 3'-S-hydroxy-pravastatin  (endoplasmic reticulum)
   Genes: V3C99_014759 or V3C99_014761
   Evidence: PMID 9929499, 1680649, 9804052, 11192473

316. 3HPVSitr (MAR12894)
   3'-S-hydroxy-pravastatin [endoplasmic reticulum] <-> 3'-S-hydroxy-pravastatin [cytosol]

317. efflux of 3-S-hydroxy-pravastatin into bile (MAR12376)
   ATP [cytosol] + H2O [cytosol] + 3'-S-hydroxy-pravastatin [cytosol] -> ADP [cytosol] + H+ [cytosol] + Pi [cytosol] + 3'-S-hydroxy-pravastatin [extracellular]
   Genes: V3C99_002790 or V3C99_008223 or V3C99_008229 or V3C99_008672 or V3C99_008675 or V3C99_010198 or V3C99_017265
   Evidence: PMID 16714062, 17177112

318. 3-hydroxy pravastatin exit into portal blood (MAR12377)
   3'-S-hydroxy-pravastatin [cytosol] <-> 3'-S-hydroxy-pravastatin [extracellular]
   Evidence: PMID 11192473

319. 3HPVSCOAhc (MAR12991)
   ATP + CoA + 3'-S-hydroxy-pravastatin -> AMP + PPi + 3'-S-hydroxy-pravastatin-CoA  (cytosol)

320. conversion of 3-hydroxy simvastatin lactone to acid form (MAR12379)
   H2O + 3'-hydroxy-simvastatin-lactone form -> H+ + 3'-hydroxy-simvastatin-acid form  (cytosol)
   Genes: V3C99_006366
   Evidence: PMID 1976071, 9321523

321. efflux of 3-hydroxy-simvastatin-acid form into bile (MAR12380)
   ATP [cytosol] + H2O [cytosol] + 3'-hydroxy-simvastatin-acid form [cytosol] -> ADP [cytosol] + H+ [cytosol] + Pi [cytosol] + 3'-hydroxy-simvastatin-acid form [extracellular]
   Evidence: PMID 19482594, 16321621, 15497697
   Note: ISBN:9780071769396

322. acid catalyzed rearrangement of 6-beta-hydroxy-simvastatin to 3-hydroxy simvastatin (MAR12381)
   6'-beta-hydroxy simvastatin lactone -> 3'-hydroxy-simvastatin-lactone form  (endoplasmic reticulum)
   Genes: V3C99_014759 or V3C99_014761 or V3C99_015041 or V3C99_015153
   Evidence: PMID 9321523, 9804052, 1976071, 1971563, 15998357, 9217719, 16388406

323. 3HSMVitr (MAR12899)
   3'-hydroxy-simvastatin-lactone form [endoplasmic reticulum] <-> 3'-hydroxy-simvastatin-lactone form [cytosol]

324. isomerization of pravastatin to 3-alpha-iso-pravastatin in hepatocytes (MAR12382)
   pravastatin -> 3-alpha-iso-pravastatin  (cytosol)
   Evidence: PMID 9929499, 1680649, 11192473, 9804052

325. oxidation of acetaminophen to 3-OH-acetaminophen in hepatocytes (MAR12387)
   H+ + NADPH + O2 + acetaminophen/paracetamol -> H2O + NADP+ + 3-hydroxy-acetaminophen  (endoplasmic reticulum)
   Genes: V3C99_015041 or V3C99_015153
   Evidence: PMID 27147854, 11095574

326. excretion of 4-beta-OH-gliclazide into bile (MAR12389)
   ATP [cytosol] + H2O [cytosol] + 4-beta-OH-gliclazide [cytosol] -> ADP [cytosol] + H+ [cytosol] + Pi [cytosol] + 4-beta-OH-gliclazide [extracellular]
   Evidence: PMID 1794262

327. excretion of 4-beta-OH-gliclazide into hepatic vein (MAR12391)
   4-beta-OH-gliclazide [cytosol] <-> 4-beta-OH-gliclazide [extracellular]
   Evidence: PMID 8825191

328. oxidation of gliclazide to 4-beta-OH-gliclazide in hepatocytes (MAR12390)
   H+ + NADPH + O2 + Gliclazide -> H2O + NADP+ + 4-beta-OH-gliclazide  (endoplasmic reticulum)
   Evidence: PMID 18204476, 1794262, 17517049, 8825191, 3984386

329. 4BHGLZitr (MAR12903)
   4-beta-OH-gliclazide [endoplasmic reticulum] <-> 4-beta-OH-gliclazide [cytosol]

330. oxidation of atorvastatin acid to 4-hydroxy-atorvastatin-acid in hepatocytes (MAR12392)
   H+ + NADPH + O2 + atorvastatin-acid -> H2O + NADP+ + 4-hydroxy-atorvastatin-acid / para-hydroxy-atorvastatin acid  (endoplasmic reticulum)
   Genes: V3C99_014759 or V3C99_014761 or V3C99_015041 or V3C99_015153
   Evidence: PMID 14531725, 9804052, 12036392, 15998357, 16388406, 18720283

331. 4HATVACIDitr (MAR12904)
   4-hydroxy-atorvastatin-acid / para-hydroxy-atorvastatin acid [endoplasmic reticulum] <-> 4-hydroxy-atorvastatin-acid / para-hydroxy-atorvastatin acid [cytosol]

332. efflux of 4-hydroxy-atorvastatin-acid into bile (MAR12394)
   ATP [cytosol] + H2O [cytosol] + 4-hydroxy-atorvastatin-acid / para-hydroxy-atorvastatin acid [cytosol] -> ADP [cytosol] + H+ [cytosol] + Pi [cytosol] + 4-hydroxy-atorvastatin-acid / para-hydroxy-atorvastatin acid [extracellular]
   Genes: V3C99_006669 or V3C99_010198 or V3C99_017265
   Evidence: PMID 17470524, 16258024

333. efflux of 4-hydroxy-atorvastatin-acid into portal blood (MAR12395)
   4-hydroxy-atorvastatin-acid / para-hydroxy-atorvastatin acid [cytosol] <-> 4-hydroxy-atorvastatin-acid / para-hydroxy-atorvastatin acid [extracellular]
   Evidence: PMID 14531725, 9804052, 12036392, 18720283

334. conversion of 4-hydroxy-atorvastatin-lactone to its acid form in hepatocytes (MAR12398)
   ATP + 4-hydroxy-atorvastatin-acid / para-hydroxy-atorvastatin acid -> AMP + PPi + 4-hydroxy-atorvastatin-lactone / para-hydroxy-atorvastatin lactone  (cytosol)
   Evidence: PMID 11038166, 14531725, 11950779

335. conversion of 4-hydroxy-atorvastatin-lactone to its acid form in hepatocytes (MAR12393)
   H2O + 4-hydroxy-atorvastatin-lactone / para-hydroxy-atorvastatin lactone -> H+ + 4-hydroxy-atorvastatin-acid / para-hydroxy-atorvastatin acid  (cytosol)
   Genes: V3C99_006366
   Evidence: PMID 11038166, 14531725, 11950779

336. efflux of 4-hydroxy-atorvastatin-lactone into bile (MAR12399)
   ATP [cytosol] + H2O [cytosol] + 4-hydroxy-atorvastatin-lactone / para-hydroxy-atorvastatin lactone [cytosol] -> ADP [cytosol] + H+ [cytosol] + Pi [cytosol] + 4-hydroxy-atorvastatin-lactone / para-hydroxy-atorvastatin lactone [extracellular]
   Genes: V3C99_006669 or V3C99_010198 or V3C99_017265
   Evidence: PMID 17470524, 16258024

337. efflux of 4-hydroxy-atorvastatin-lactone into portal blood (MAR12400)
   4-hydroxy-atorvastatin-lactone / para-hydroxy-atorvastatin lactone [cytosol] <-> 4-hydroxy-atorvastatin-lactone / para-hydroxy-atorvastatin lactone [extracellular]
   Evidence: PMID 14531725, 9804052, 12036392, 18720283

338. 4HATVLACitr (MAR12905)
   4-hydroxy-atorvastatin-lactone / para-hydroxy-atorvastatin lactone [endoplasmic reticulum] <-> 4-hydroxy-atorvastatin-lactone / para-hydroxy-atorvastatin lactone [cytosol]

339. oxidation of atorvastatin lactone to 4-hydroxy-atorvastatin-lactone in hepatocytes (MAR12397)
   H+ + NADPH + O2 + atorvastatin-lactone -> H2O + NADP+ + 4-hydroxy-atorvastatin-lactone / para-hydroxy-atorvastatin lactone  (endoplasmic reticulum)
   Genes: V3C99_014759 or V3C99_014761
   Evidence: PMID 14531725, 9804052, 12036392, 15998357, 16388406, 18720283

340. efflux of 4-OH-midazolam-glucuronide into hepatic vein (MAR12402)
   4-OH-midazolam-glucuronide [cytosol] <-> 4-OH-midazolam-glucuronide [extracellular]
   Evidence: PMID 18256203, 7199324

341. glucuronidation of 4-OH-midazolam in enterocytes (MAR12403)
   UDP-glucuronate + 4-OH-midazolam -> H+ + UDP + 4-OH-midazolam-glucuronide  (endoplasmic reticulum)
   Genes: V3C99_007540
   Evidence: PMID 8689807, 3196361, 8185679, 18256203, 17998299

342. 4HMDGLUCitr (MAR12906)
   4-OH-midazolam-glucuronide [endoplasmic reticulum] <-> 4-OH-midazolam-glucuronide [cytosol]

343. oxidation of midazolam to 4-OH-midazolam in hepatocytes (MAR12404)
   H+ + NADPH + O2 + Midazolam -> H2O + NADP+ + 4-OH-midazolam  (endoplasmic reticulum)
   Genes: V3C99_014759 or V3C99_014761
   Evidence: PMID 8689807, 3196361, 8185679, 18256203, 17635335

344. 4OHMDZitr (MAR12907)
   4-OH-midazolam [endoplasmic reticulum] <-> 4-OH-midazolam [cytosol]

345. efflux of 4-OH-midazolam into hepatic vein (MAR12405)
   4-OH-midazolam [cytosol] <-> 4-OH-midazolam [extracellular]
   Evidence: PMID 18256203, 7199324

346. oxidation of triol metabolite to 3-keto-5,6,-dihydroxy-pravastatin in hepatocytes (MAR12406)
   H+ + NADPH + O2 + triol metabolite of pravastatin -> 2 H2O + NADP+ + 3-keto-5,6,-dihydroxy-pravastatin  (endoplasmic reticulum)
   Genes: V3C99_014759 or V3C99_014761
   Evidence: PMID 9929499, 1680649, 9804052, 11192474

347. 56DHPVSitr (MAR12908)
   3-keto-5,6,-dihydroxy-pravastatin [endoplasmic reticulum] <-> 3-keto-5,6,-dihydroxy-pravastatin [cytosol]

348. efflux of 3-keto-5,6,-dihydroxy-pravastatin into bile (MAR12407)
   ATP [cytosol] + H2O [cytosol] + 3-keto-5,6,-dihydroxy-pravastatin [cytosol] -> ADP [cytosol] + H+ [cytosol] + Pi [cytosol] + 3-keto-5,6,-dihydroxy-pravastatin [extracellular]
   Genes: V3C99_002790 or V3C99_008223 or V3C99_008229 or V3C99_008672 or V3C99_008675 or V3C99_010198 or V3C99_017265
   Evidence: PMID 16714062, 17177112

349. exit of 3-keto-5,6,-dihydroxy-pravastatin into hepatic vein (MAR12408)
   3-keto-5,6,-dihydroxy-pravastatin [cytosol] <-> 3-keto-5,6,-dihydroxy-pravastatin [extracellular]
   Evidence: PMID 1680649, 11192473, 9804052, 16714062, 18563955

350. excretion of 6-alpha-OH-gliclazide into bile (MAR12416)
   ATP [cytosol] + H2O [cytosol] + 6-alpha-OH-gliclazide [cytosol] -> ADP [cytosol] + H+ [cytosol] + Pi [cytosol] + 6-alpha-OH-gliclazide [extracellular]
   Evidence: PMID 1794262

351. excretion of 6-alpha-OH-gliclazide into hepatic vein (MAR12418)
   6-alpha-OH-gliclazide [cytosol] <-> 6-alpha-OH-gliclazide [extracellular]
   Evidence: PMID 8825191

352. oxidation of gliclazide to 6-alpha-OH-gliclazide in hepatocytes (MAR12417)
   H+ + NADPH + O2 + Gliclazide -> H2O + NADP+ + 6-alpha-OH-gliclazide  (endoplasmic reticulum)
   Evidence: PMID 18204476, 1794262, 17517049, 8825191, 3984386

353. 6AHGLZitr (MAR12912)
   6-alpha-OH-gliclazide [endoplasmic reticulum] <-> 6-alpha-OH-gliclazide [cytosol]

354. excretion of 6-beta-OH-gliclazide into bile (MAR12419)
   ATP [cytosol] + H2O [cytosol] + 6-beta-OH-gliclazide [cytosol] -> ADP [cytosol] + H+ [cytosol] + Pi [cytosol] + 6-beta-OH-gliclazide [extracellular]
   Evidence: PMID 1794262

355. excretion of 6-beta-OH-gliclazide into hepatic vein (MAR12424)
   6-beta-OH-gliclazide [cytosol] <-> 6-beta-OH-gliclazide [extracellular]
   Evidence: PMID 8825191

356. excretion of 6-beta-OH-gliclazide-glucuronide into bile (MAR12420)
   ATP [cytosol] + H2O [cytosol] + 6-beta-OH-gliclazide-glucuronide [cytosol] -> ADP [cytosol] + H+ [cytosol] + Pi [cytosol] + 6-beta-OH-gliclazide-glucuronide [extracellular]
   Evidence: PMID 1794262

357. excretion of 6-beta-OH-gliclazide-glucuronide into hepatic vein (MAR12422)
   6-beta-OH-gliclazide-glucuronide [cytosol] <-> 6-beta-OH-gliclazide-glucuronide [extracellular]
   Evidence: PMID 8825191

358. glucuronidation of 6-beta-OH-gliclazide-glucuronide in hepatocytes (MAR12421)
   UDP-glucuronate + 6-beta-OH-gliclazide -> H+ + UDP + 6-beta-OH-gliclazide-glucuronide  (endoplasmic reticulum)
   Evidence: PMID 3984386

359. 6BHGLZGLCitr (MAR12913)
   6-beta-OH-gliclazide-glucuronide [endoplasmic reticulum] <-> 6-beta-OH-gliclazide-glucuronide [cytosol]

360. oxidation of gliclazide to 6-beta-OH-gliclazide in hepatocytes (MAR12423)
   H+ + NADPH + O2 + Gliclazide -> H2O + NADP+ + 6-beta-OH-gliclazide  (endoplasmic reticulum)
   Genes: V3C99_015041 or V3C99_015153
   Evidence: PMID 18204476, 1794262, 17517049, 8825191, 3984386

361. 6BHGLZitr (MAR13013)
   6-beta-OH-gliclazide [endoplasmic reticulum] <-> 6-beta-OH-gliclazide [cytosol]

362. oxidation of 6-exomethylene simvastatin to 6-beta-hydroxy carboxy simvastatin lactone form (MAR12427)
   NADPH + 2 O2 + 6'-exomethylene-simvastatin-lactone form -> H2O2 + NADP+ + 6'-beta-carboxy-simvastatin-lactone form  (endoplasmic reticulum)
   Genes: V3C99_014759 or V3C99_014761 or V3C99_015041 or V3C99_015153
   Evidence: PMID 9321523, 9804052, 1976071, 1971563, 15998357, 9217719, 16388406

363. efflux of 6-epipravastatin into bile (MAR12428)
   ATP [cytosol] + H2O [cytosol] + 6-epipravastatin [cytosol] -> ADP [cytosol] + H+ [cytosol] + Pi [cytosol] + 6-epipravastatin [extracellular]
   Genes: V3C99_002790 or V3C99_008223 or V3C99_008229 or V3C99_008672 or V3C99_008675 or V3C99_010198 or V3C99_017265
   Evidence: PMID 16714062, 17177112

364. 6-epi-pravastatin exit into portal blood (MAR12429)
   6-epipravastatin [cytosol] <-> 6-epipravastatin [extracellular]
   Evidence: PMID 11192473

365. isomerization of pravastatin to 6-epi-pravastatin in hepatocytes (MAR12430)
   pravastatin -> 6-epipravastatin  (cytosol)
   Evidence: PMID 9929499, 1680649, 11192473, 9804052

366. oxidation of 6-exomethylene simvastatin to 6-beta-hydroxy methyl simvastatin (MAR12436)
   H+ + H2O + NADPH + O2 + 6'-exomethylene-simvastatin-lactone form -> H2O2 + NADP+ + 6'-beta-hydroxy-methyl-simvastatin-lactone form  (endoplasmic reticulum)
   Genes: V3C99_014759 or V3C99_014761 or V3C99_015041 or V3C99_015153
   Evidence: PMID 9321523, 9804052, 1976071, 1971563, 15998357, 9217719, 16388406

367. conversion of 6-beta-hydroxy simvastatin lactone to acid form (MAR12437)
   H2O + 6'-beta-hydroxy simvastatin lactone -> H+ + 6'-beta-hydroxy simvastatin acid  (cytosol)
   Genes: V3C99_006366
   Evidence: PMID 1976071, 9321523

368. efflux of 6-beta-hydroxy simvastatin acid into bile (MAR12438)
   ATP [cytosol] + H2O [cytosol] + 6'-beta-hydroxy simvastatin acid [cytosol] -> ADP [cytosol] + H+ [cytosol] + Pi [cytosol] + 6'-beta-hydroxy simvastatin acid [extracellular]
   Evidence: PMID 19482594, 16321621, 15497697
   Note: ISBN:9780071769396

369. oxidation of simvastatin to 6-beta-hydroxy simvastatin (MAR12439)
   H+ + NADPH + O2 + simvastatin lactone form -> H2O + NADP+ + 6'-beta-hydroxy simvastatin lactone  (endoplasmic reticulum)
   Genes: V3C99_014759 or V3C99_014761 or V3C99_015041 or V3C99_015153
   Evidence: PMID 9321523, 9804052, 1976071, 1971563, 15998357, 9217719, 16388406

370. 6HSMVitr (MAR12918)
   6'-beta-hydroxy simvastatin lactone [endoplasmic reticulum] <-> 6'-beta-hydroxy simvastatin lactone [cytosol]

371. oxidation of simvastatin to 6-exomethylene lactone form (MAR12443)
   H+ + NADPH + O2 + simvastatin lactone form -> 2 H2O + NADP+ + 6'-exomethylene-simvastatin-lactone form  (endoplasmic reticulum)
   Genes: V3C99_014759 or V3C99_014761 or V3C99_015041 or V3C99_015153
   Evidence: PMID 9321523, 9804052, 1976071, 1971563, 15998357, 9217719, 16388406

372. excretion of 7-alpha-OH-gliclazide into bile (MAR12448)
   ATP [cytosol] + H2O [cytosol] + 7-alpha-OH-gliclazide [cytosol] -> ADP [cytosol] + H+ [cytosol] + Pi [cytosol] + 7-alpha-OH-gliclazide [extracellular]
   Evidence: PMID 1794262

373. excretion of 7-alpha-OH-gliclazide into hepatic vein (MAR12450)
   7-alpha-OH-gliclazide [cytosol] <-> 7-alpha-OH-gliclazide [extracellular]
   Evidence: PMID 8825191

374. oxidation of gliclazide to 7-alpha-OH-gliclazide in hepatocytes (MAR12449)
   H+ + NADPH + O2 + Gliclazide -> H2O + NADP+ + 7-alpha-OH-gliclazide  (endoplasmic reticulum)
   Evidence: PMID 18204476, 1794262, 17517049, 8825191, 3984386

375. 7AHGLZitr (MAR12923)
   7-alpha-OH-gliclazide [endoplasmic reticulum] <-> 7-alpha-OH-gliclazide [cytosol]

376. excretion of 7-beta-OH-gliclazide into bile (MAR12451)
   ATP [cytosol] + H2O [cytosol] + 7-beta-OH-gliclazide [cytosol] -> ADP [cytosol] + H+ [cytosol] + Pi [cytosol] + 7-beta-OH-gliclazide [extracellular]
   Evidence: PMID 1794262

377. excretion of 7-beta-OH-gliclazide into hepatic vein (MAR12456)
   7-beta-OH-gliclazide [cytosol] <-> 7-beta-OH-gliclazide [extracellular]
   Evidence: PMID 8825191

378. excretion of 7-beta-OH-gliclazide-glucuronide into bile (MAR12452)
   ATP [cytosol] + H2O [cytosol] + 7-beta-OH-gliclazide-glucuronide [cytosol] -> ADP [cytosol] + H+ [cytosol] + Pi [cytosol] + 7-beta-OH-gliclazide-glucuronide [extracellular]
   Evidence: PMID 1794262

379. excretion of 7-beta-OH-gliclazide-glucuronide into hepatic vein (MAR12454)
   7-beta-OH-gliclazide-glucuronide [cytosol] <-> 7-beta-OH-gliclazide-glucuronide [extracellular]
   Evidence: PMID 8825191

380. glucuronidation of 7-beta-OH-gliclazide-glucuronide in hepatocytes (MAR12453)
   UDP-glucuronate + 7-beta-OH-gliclazide -> H+ + UDP + 7-beta-OH-gliclazide-glucuronide  (endoplasmic reticulum)
   Evidence: PMID 3984386

381. 7BHGLZGLCitr (MAR12924)
   7-beta-OH-gliclazide-glucuronide [endoplasmic reticulum] <-> 7-beta-OH-gliclazide-glucuronide [cytosol]

382. oxidation of gliclazide to 7-beta-OH-gliclazide in hepatocytes (MAR12455)
   H+ + NADPH + O2 + Gliclazide -> H2O + NADP+ + 7-beta-OH-gliclazide  (endoplasmic reticulum)
   Genes: V3C99_015041 or V3C99_015153
   Evidence: PMID 18204476, 1794262, 17517049, 8825191, 3984386

383. 7BHGLZitr (MAR13014)
   7-beta-OH-gliclazide [endoplasmic reticulum] <-> 7-beta-OH-gliclazide [cytosol]

384. efflux of acetaminophen by P-gp from the enterocytes into lumen (MAR12461)
   ATP [cytosol] + H2O [cytosol] + acetaminophen/paracetamol [cytosol] -> ADP [cytosol] + H+ [cytosol] + Pi [cytosol] + acetaminophen/paracetamol [extracellular]
   Genes: V3C99_006669 or V3C99_010198
   Evidence: PMID 16930294, 20955690

385. uptake of acetaminophen by enterocytes (MAR12469)
   acetaminophen/paracetamol [extracellular] <-> acetaminophen/paracetamol [cytosol]
   Evidence: PMID 8165189, 34689

386. ACMPitr (MAR12926)
   acetaminophen/paracetamol [cytosol] <-> acetaminophen/paracetamol [endoplasmic reticulum]

387. glucuronidation of acetaminophen in hepatocytes (MAR12462)
   UDP-glucuronate + acetaminophen/paracetamol -> H+ + UDP + Acetaminophen glucuronide  (endoplasmic reticulum)
   Genes: V3C99_007540
   Evidence: PMID 11714888, 11215692

388. ACMPGLUitr (MAR12927)
   Acetaminophen glucuronide [endoplasmic reticulum] <-> Acetaminophen glucuronide [cytosol]

389. efflux of acetaminophen-glucuronide-conjugate from enterocytes into portal blood (MAR12466)
   ATP [cytosol] + H2O [cytosol] + Acetaminophen glucuronide [cytosol] -> ADP [cytosol] + H+ [cytosol] + Pi [cytosol] + Acetaminophen glucuronide [extracellular]
   Genes: V3C99_017265
   Note: https://link.springer.com/chapter/10.1007/978-1-4419-0840-7_2

390. uptake of acetaminophen-glucuronide-conjugate by the hepatocytes (MAR12467)
   ATP [cytosol] + H2O [cytosol] + Acetaminophen glucuronide [extracellular] -> ADP [cytosol] + H+ [cytosol] + Pi [cytosol] + Acetaminophen glucuronide [cytosol]
   Genes: V3C99_017265
   Note: https://link.springer.com/chapter/10.1007/978-1-4419-0840-7_2

391. NAPQIhr (MAR13001)
   H+ + NADPH + O2 + acetaminophen/paracetamol -> 2 H2O + NADP+ + NAPQI  (endoplasmic reticulum)

392. TMACMPhr (MAR12996)
   5 H+ + 6 NADPH + O2 + SAM + NAPQI + PAPS -> 5 H2O + 6 NADP+ + SAH + thiomethyl-conjugate-acetaminophen + PAP  (endoplasmic reticulum)

393. glucuronidation of thiomethyl-acetaminophen conjugate in hepatocytes (MAR12732)
   UDP-glucuronate + thiomethyl-conjugate-acetaminophen -> H+ + UDP + glucuronide-thiomethyl-acetaminophen conjugate  (endoplasmic reticulum)
   Evidence: PMID 1026559

394. formation of thiomethyl-sulphoxide-conjugate of acetaminophen in hepatocytes (MAR12856)
   H+ + NADPH + O2 + thiomethyl-conjugate-acetaminophen -> H2O + NADP+ + thiomethyl-sulphoxide-conjugate-acetaminophen  (endoplasmic reticulum)
   Evidence: PMID 11215692

395. glucuronidation of thiomethyl-sulphoxide-conjugate of acetaminophen in hepatocytes (MAR12873)
   UDP-glucuronate + thiomethyl-sulphoxide-conjugate-acetaminophen -> H+ + UDP + thiomethyl-sulphoxide-acetaminophen-glucuronide  (endoplasmic reticulum)
   Evidence: PMID 1026559

396. THSACMPitr (MAR12983)
   thiomethyl-sulphoxide-conjugate-acetaminophen [endoplasmic reticulum] <-> thiomethyl-sulphoxide-conjugate-acetaminophen [cytosol]

397. TMACMPitr (MAR12985)
   thiomethyl-conjugate-acetaminophen [endoplasmic reticulum] <-> thiomethyl-conjugate-acetaminophen [cytosol]

398. uptake of acetaminophen by the hepatocytes (MAR12470)
   ATP [cytosol] + H2O [cytosol] + acetaminophen/paracetamol [extracellular] -> ADP [cytosol] + H+ [cytosol] + Pi [cytosol] + acetaminophen/paracetamol [cytosol]
   Genes: V3C99_017265
   Note: https://link.springer.com/chapter/10.1007/978-1-4419-0840-7_2

399. uptake of acetaminophen-glutathione-conjugate into the enterocytes (MAR12463)
   acetaminophen-glutathione-conjugate [extracellular] <-> acetaminophen-glutathione-conjugate [cytosol]
   Evidence: PMID 533560

400. efflux of acetaminophen-glutathione-conjugate from enterocytes into portal blood (MAR12464)
   ATP [cytosol] + H2O [cytosol] + acetaminophen-glutathione-conjugate [cytosol] -> ADP [cytosol] + H+ [cytosol] + Pi [cytosol] + acetaminophen-glutathione-conjugate [extracellular]
   Genes: V3C99_017265
   Note: https://link.springer.com/chapter/10.1007/978-1-4419-0840-7_2

401. uptake of acetaminophen-glutathione-conjugate by the hepatocytes (MAR12465)
   ATP [cytosol] + H2O [cytosol] + acetaminophen-glutathione-conjugate [extracellular] -> ADP [cytosol] + H+ [cytosol] + Pi [cytosol] + acetaminophen-glutathione-conjugate [cytosol]
   Genes: V3C99_017265
   Note: https://link.springer.com/chapter/10.1007/978-1-4419-0840-7_2

402. ACMPGLUTitr (MAR13000)
   acetaminophen-glutathione-conjugate [cytosol] <-> acetaminophen-glutathione-conjugate [endoplasmic reticulum]

403. ACMPGLUTTRsc (MAR12993)
   acetaminophen-glutathione-conjugate -> glutamate + cysteine-conjugate-acetaminophen + glycine  (endoplasmic reticulum)

404. GLYitr (MAR13004)
   glycine [endoplasmic reticulum] <-> glycine [cytosol]

405. CYSACMPitr (MAR12998)
   cysteine-conjugate-acetaminophen [endoplasmic reticulum] <-> cysteine-conjugate-acetaminophen [cytosol]

406. acetylation of cysteine-conjugate-acetaminophen in hepatocytes (MAR12559)
   acetyl-CoA + cysteine-conjugate-acetaminophen -> CoA + H+ + acetaminophen-mercapturate-conjugate/N-acetyl-cysteine-acetaminophen  (cytosol)
   Evidence: PMID 11215692

407. efflux of acetaminophen-mercapturate-conjugate from enterocytes into portal blood (MAR12787)
   ATP [cytosol] + H2O [cytosol] + acetaminophen-mercapturate-conjugate/N-acetyl-cysteine-acetaminophen [cytosol] -> ADP [cytosol] + H+ [cytosol] + Pi [cytosol] + acetaminophen-mercapturate-conjugate/N-acetyl-cysteine-acetaminophen [extracellular]
   Genes: V3C99_017265
   Note: https://link.springer.com/chapter/10.1007/978-1-4419-0840-7_2

408. uptake of acetaminophen-mercapturate-conjugate by the hepatocytes (MAR12788)
   ATP [cytosol] + H2O [cytosol] + acetaminophen-mercapturate-conjugate/N-acetyl-cysteine-acetaminophen [extracellular] -> ADP [cytosol] + H+ [cytosol] + Pi [cytosol] + acetaminophen-mercapturate-conjugate/N-acetyl-cysteine-acetaminophen [cytosol]
   Genes: V3C99_017265
   Note: https://link.springer.com/chapter/10.1007/978-1-4419-0840-7_2

409. efflux of cysteine-conjugate-acetaminophen into hepatic vein (MAR12560)
   ATP [cytosol] + H2O [cytosol] + cysteine-conjugate-acetaminophen [cytosol] -> ADP [cytosol] + H+ [cytosol] + Pi [cytosol] + cysteine-conjugate-acetaminophen [extracellular]
   Evidence: PMID 1026559, 11215692

410. alternative pathway for formation of AM19 from AM1 in hepatocytes (MAR12474)
   H+ + NADPH + O2 + AM1 (cyclosporine) -> H2O + NADP+ + AM19 (cyclosporine)  (endoplasmic reticulum)
   Genes: V3C99_014759 or V3C99_014761
   Evidence: PMID 8595701

411. AM19CSitr (MAR12928)
   AM19 (cyclosporine) [endoplasmic reticulum] <-> AM19 (cyclosporine) [cytosol]

412. efflux of AM19-cyclosporine into bile (MAR12476)
   ATP [cytosol] + H2O [cytosol] + AM19 (cyclosporine) [cytosol] -> ADP [cytosol] + H+ [cytosol] + Pi [cytosol] + AM19 (cyclosporine) [extracellular]
   Evidence: PMID 8361996, 8595701, 3276417, 1788988
   Note: https://link.springer.com/chapter/10.1007/978-1-4419-0840-7_2

413. efflux of AM19-cyclosporine into hepatic vein (MAR12524)
   AM19 (cyclosporine) [cytosol] <-> AM19 (cyclosporine) [extracellular]
   Evidence: PMID 8361996, 8595701, 3276417, 1788988
   Note: https://link.springer.com/chapter/10.1007/978-1-4419-0840-7_2

414. oxidation of AM9 to AM19 (cyclosporine) in hepatocytes (MAR12475)
   H+ + NADPH + O2 + AM9 (cyclosporine) -> H2O + NADP+ + AM19 (cyclosporine)  (endoplasmic reticulum)
   Evidence: PMID 8361996, 2568911, 10503812

415. demethylation of AM1A to AM1A4N in hepatocytes (MAR12477)
   H+ + SAH + AM1A (cyclosporine) -> SAM + AM1A4N (cyclosporine)  (cytosol)
   Evidence: PMID 8361996, 2568911, 10503812

416. efflux of AM1A4N-cyclosporine into bile (MAR12478)
   ATP [cytosol] + H2O [cytosol] + AM1A4N (cyclosporine) [cytosol] -> ADP [cytosol] + H+ [cytosol] + Pi [cytosol] + AM1A4N (cyclosporine) [extracellular]
   Evidence: PMID 1788988, 8361996, 8595701, 3276417
   Note: https://link.springer.com/chapter/10.1007/978-1-4419-0840-7_2

417. oxidation of AM1c to AM1Ac in hepatocytes (alternative mechanism) (MAR12479)
   O2 + AM1c (cyclosporine) -> H+ + H2O + AM1Ac (cyclosporine)  (endoplasmic reticulum)
   Evidence: PMID 8595701, 8361996